Organism: Pan troglodytes

Ligands in cell-cell communication lists:
DSCAM: listed by ConnectomeDB2025; inferred from the human pair; PMID 22685302
FLRT1: listed by ConnectomeDB2025; inferred from the human pair; PMID 26633812
FLRT2: listed by ConnectomeDB2025; inferred from the human pair; PMID 26633812
FLRT3: listed by ConnectomeDB2025; inferred from the human pair; PMID 26633812
NTN1: listed by ConnectomeDB2025; inferred from the human pair; PMID 12810718
NTN3: listed by ConnectomeDB2025; inferred from the human pair; PMID 10366627

Receptor: UNC5C